Organism: Paenibacillus oralis. Proteins placed by automatic annotation (unreviewed entries).

Sub-pathway: L-lactaldehyde and glycerone phosphate from L-fucose
Step 1 of 3: L-fucose isomerase (EC 5.3.1.25). Genes: fucI (EHV15_15710, A0A3P3U2U5), fucI (EHV15_31235, A0A3P3U9T1)
  L-fucose = L-fuculose [RHEA:17233]

Pathway: L-fucose degradation (carbohydrate degradation) in Paenibacillus oralis.
